Pathway: Acarbose and validamycin biosynthesis - Photorhabdus luminescens
KEGG pathway plui00525
Organism: Photorhabdus luminescens (Prokaryotes > Bacteria > Enterobacteria > Photorhabdus)
The steps and any description are KEGG's general ones. This genome's genes are matched to them by orthology.
Class: Metabolism > Biosynthesis of other secondary metabolites

Reactions:
D-Glucose 1-phosphate => dTDP-glucose. dTTP + D-Glucose 1-phosphate <=> Diphosphate + dTDP-glucose (R02328, EC 2.7.7.24). Catalysed by glucose-1-phosphate thymidylyltransferase: rfbA (CE143_23580), rfbA (CE143_24665).
dTDP-glucose => dTDP-4-oxo-6-deoxy-D-glucose. dTDP-glucose <=> dTDP-4-oxo-6-deoxy-D-glucose + H2O (R06513, EC 4.2.1.46). Catalysed by dTDP-glucose 4,6-dehydratase: CE143_23585, rfbB (CE143_24655).
